# DNA damage response > nucleotide excision repair (NER) > multi-functional TFIIh complex > core module > subunit TFB2

Organism: Oryza sativa ssp. indica
Source: MapMan bin assignment (PLAZA 5.0)

Genes assigned to this bin (1):
- OsR498G0409500700.01

Identifier: 14.6.3.2.5
Parent bin: DNA damage response > nucleotide excision repair (NER) > multi-functional TFIIh complex > core module
